One subsystem of EMBL GEMs Kibdelosporangium aridum DSM 43828, a genome-scale metabolic model of Kibdelosporangium aridum DSM 43828: 45 reactions and 29 genes.
The model file names no subsystems; reactions are grouped by the subsystem or pathway that their identifiers have in BiGG, VMH, KEGG or MetaCyc, so a group may be only a fragment of its pathway.

- 4-Aminobutanoate [extracellular space] + H+ [extracellular space] <-> 4-Aminobutanoate [cytosol] + H+ [cytosol]. 4 aminobutyrate reversible transport in via proton symport, encoded by WP_084433538.1.
- Acetaldehyde [extracellular space] <-> Acetaldehyde [cytosol]. Acetaldehyde reversible transport, spontaneous (no gene).
- Adenine [extracellular space] + H+ [extracellular space] -> Adenine [cytosol] + H+ [cytosol]. Adenine transport in via proton symport, encoded by WP_084433461.1.
- 2-Oxoglutarate [extracellular space] + H+ [extracellular space] <-> 2-Oxoglutarate [cytosol] + H+ [cytosol]. 2 oxoglutarate reversible transport via symport, encoded by WP_084429887.1.
- L-Arginine [extracellular space] + H+ [extracellular space] -> L-Arginine [cytosol] + H+ [cytosol]. L arganine reversible transport via proton symport, encoded by WP_033389708.1 or (WP_033389708.1 and WP_084434372.1).
- L-Arginine [extracellular space] <-> L-Arginine [cytosol]. ARGtiDF, encoded by WP_084434372.1.
- L-Aspartate [extracellular space] + 2 H+ [extracellular space] -> L-Aspartate [cytosol] + 2 H+ [cytosol]. Aspartate transport via proton symport (2 H), encoded by WP_033392282.1.
- ATP [cytosol] + 2 Calcium [cytosol] + H2O [cytosol] -> ADP [cytosol] + Phosphate [cytosol] + 2 Calcium [extracellular space] + H+ [extracellular space]. CAATPS, encoded by WP_084432708.1.
- 1,5-Diaminopentane [cytosol] + H+ [extracellular space] + L-Lysine [extracellular space] -> H+ [cytosol] + L-Lysine [cytosol] + 1,5-Diaminopentane [extracellular space]. Lysine/Cadaverine antiporter, no gene assigned.
- L-Lysine [extracellular space] <-> L-Lysine [cytosol]. LYStiDF, encoded by WP_084434372.1.
- CO2 [extracellular space] <-> CO2 [cytosol]. CO2 transporter via diffusion, spontaneous (no gene).
- Deoxyadenosine [extracellular space] + H+ [extracellular space] -> Deoxyadenosine [cytosol] + H+ [cytosol]. Deoxyadenosine transport in via proton symport, encoded by WP_084425810.1.
- H+ [extracellular space] + D-Lactate [extracellular space] <-> H+ [cytosol] + D-Lactate [cytosol]. D lactate transport via proton symport, encoded by WP_084434383.1.
- ATP [cytosol] + H2O [cytosol] + Deoxyribose [extracellular space] -> ADP [cytosol] + H+ [cytosol] + Phosphate [cytosol] + Deoxyribose [cytosol]. Deoxyribose transport via ABC system, no gene assigned.
- Ethanolamine [extracellular space] <-> Ethanolamine [cytosol]. Ethanolamine transport via diffusion  extracellular, no gene assigned.
- L-Fucose [extracellular space] + H+ [extracellular space] <-> L-Fucose [cytosol] + H+ [cytosol]. L-fucose transport via proton symport, no gene assigned.
- Fumarate [extracellular space] + 2 H+ [extracellular space] -> Fumarate [cytosol] + 2 H+ [cytosol]. Fumarate transport via proton symport (2 H), encoded by WP_033392282.1.
- D-Glucose [extracellular space] + H+ [extracellular space] -> D-Glucose [cytosol] + H+ [cytosol]. D-glucose transport in via proton symport, encoded by WP_084429372.1.
- D-Glyceraldehyde [extracellular space] <-> D-Glyceraldehyde [cytosol]. Glyceraldehyde facilitated diffusion, encoded by WP_033384403.1 or WP_033388312.1.
- Glycolate [extracellular space] + H+ [extracellular space] <-> Glycolate [cytosol] + H+ [cytosol]. Glycolate transport via proton symport, reversible, encoded by WP_084434383.1.
- Glycerol [cytosol] <-> Glycerol [extracellular space]. Glycerol transport via channel, encoded by WP_033384403.1 or WP_033388312.1 or WP_084428384.1.
- Guanosine [extracellular space] + H+ [extracellular space] -> Guanosine [cytosol] + H+ [cytosol]. Guanosine transport in via proton symport, encoded by WP_084425810.1.
- Guanine [extracellular space] + H+ [extracellular space] -> Guanine [cytosol] + H+ [cytosol]. Guanine reversible transport via proton symport, encoded by WP_084424595.1 or WP_084433461.1 or WP_084434534.1.
- H2O [extracellular space] <-> H2O [cytosol]. H2O transport via diffusion, encoded by WP_084428384.1 (can also be spontaneous).
- Hydrogen sulfide [extracellular space] <-> Hydrogen sulfide [cytosol]. H2St, spontaneous (no gene).
- H+ [extracellular space] + Hypoxanthine [extracellular space] -> H+ [cytosol] + Hypoxanthine [cytosol]. Hypoxanthine reversible transport via proton symport, encoded by WP_084424595.1 or WP_084434534.1.
- H+ [extracellular space] + L-Idonate [extracellular space] <-> H+ [cytosol] + L-Idonate [cytosol]. L-idonate transport via proton symport, reversible (EC 3.6.3), encoded by WP_033389375.1.
- H+ [extracellular space] + Potassium [extracellular space] -> H+ [cytosol] + Potassium [cytosol]. Potassium reversible transport  via proton symport, encoded by WP_084431039.1.
- H+ [extracellular space] + L-Lactate [extracellular space] <-> H+ [cytosol] + L-Lactate [cytosol]. L lactate reversible transport via proton symport, encoded by WP_084423974.1 or WP_084434383.1.
- 2 H+ [extracellular space] + L-Malate [extracellular space] -> 2 H+ [cytosol] + L-Malate [cytosol]. Malate transport via proton symport (2 H), encoded by WP_033392282.1.
- Sodium [cytosol] + H+ [extracellular space] -> H+ [cytosol] + Sodium [extracellular space]. Sodium proton antiporter  HNA is 11, encoded by WP_084424693.1 or WP_084428844.1 or WP_084433417.1 or WP_084433655.1.
- Ammonium [extracellular space] <-> Ammonium [cytosol]. Ammonia reversible transport, encoded by WP_084430731.1 (can also be spontaneous).
- Nitric oxide [extracellular space] <-> Nitric oxide [cytosol]. NO transport (diffusion), no gene assigned.
- O2 [extracellular space] <-> O2 [cytosol]. O2 transport  diffusion, spontaneous (no gene).
- Ornithine [extracellular space] <-> Ornithine [cytosol]. Ornithine transport via diffusion, encoded by WP_084434372.1.
- H+ [extracellular space] + (R)-Pantothenate [extracellular space] <-> H+ [cytosol] + (R)-Pantothenate [cytosol]. Pantothenate reversible transport via proton symport, encoded by WP_084431187.1.
- H+ [extracellular space] + L-Proline [extracellular space] <-> H+ [cytosol] + L-Proline [cytosol]. L proline reversible transport via proton symport, encoded by WP_033390130.1 or WP_033393562.1.
- Sodium [extracellular space] + L-Proline [extracellular space] -> Sodium [cytosol] + L-Proline [cytosol]. Na+/Proline-L symporter, encoded by WP_033390130.1.
- H+ [extracellular space] + Pyruvate [extracellular space] <-> H+ [cytosol] + Pyruvate [cytosol]. Pyruvate transport in via proton symport, encoded by WP_084423974.1.
- Spermidine [cytosol] + H+ [extracellular space] -> H+ [cytosol] + Spermidine [extracellular space]. Spermidine transport out via proton antiport, encoded by WP_084432757.1.
- Urea [extracellular space] <-> Urea [cytosol]. Urea transport via facilitate diffusion, encoded by WP_033384403.1 or WP_033388312.1.
- H+ [extracellular space] + Xanthosine [extracellular space] <-> H+ [cytosol] + Xanthosine [cytosol]. Xanthosine transport in via proton symport, encoded by WP_084425810.1.
- Succinate [cytosol] + Citrate [extracellular space] -> Citrate [cytosol] + Succinate [extracellular space]. Citrate transport via succinate antiport, encoded by WP_084425181.1.
- 2 H+ [extracellular space] + Succinate [extracellular space] -> 2 H+ [cytosol] + Succinate [cytosol]. Succinate transport via proton symport (2 H), encoded by WP_033392282.1.
- H+ [extracellular space] + Succinate [extracellular space] <-> H+ [cytosol] + Succinate [cytosol]. Succinate transport via proton symport, encoded by WP_033392282.1 or WP_084429887.1 or WP_084431721.1.

Subsystem: Transport, extracellular